Organism: Glacieibacterium arshaanense. Proteins placed by automatic annotation (unreviewed entries).

Sub-pathway: heme A from heme O
Step 1 of 1: heme a synthase (EC 1.17.99.9). Genes: ctaA (EUV02_03330, A0A4Y9ER08)
  Fe(II)-heme o + 2 A + H2O = Fe(II)-heme a + 2 AH2 [RHEA:63388]

Pathway: heme A biosynthesis (porphyrin-containing compound metabolism) in Glacieibacterium arshaanense.
